Peptidoglycan recycling in Pollutimonas nitritireducens

Class: Cell wall biogenesis. Proteins placed by automatic annotation (unreviewed entries).

Member: anhydro-N-acetylmuramic acid kinase (EC 2.7.1.170). Genes: anmK (CR155_04920, A0A2N4UIG6)
  1,6-anhydro-N-acetyl-beta-muramate + ATP + H2O = N-acetyl-D-muramate 6-phosphate + ADP + H(+) [RHEA:24952]
Member: UDP-N-acetylmuramate L-alanyl-gamma-D-glutamyl-meso-2,6-diaminoheptanedioate ligase (EC 6.3.2.45). Genes: mpl (CR155_04780, A0A2N4UIF1)
  UDP-N-acetyl-alpha-D-muramate + L-alanyl-gamma-D-glutamyl-meso-2,6-diaminopimelate + ATP = UDP-N-acetyl-alpha-D-muramoyl-L-alanyl-gamma-D-glutamyl-meso-2,6-diaminopimelate + ADP + phosphate + H(+) [RHEA:29563]
Other members. Genes: nagZ (CR155_05575, A0A2N4UIX3)
